# SMTN
Organism: Homo sapiens
Evidence: text mining, prediction, high-throughput screens or automatic expansion of pathway diagrams; not curated as such by hand
Identifier: P53814
Protein name: Smoothelin

Text-mined or predicted regulation:
CDK1 (Cyclin-dependent kinase 1) acts on SMTN [NetworKIN; PMID 17570479]
MAPK14 (Mitogen-activated protein kinase 14) acts on SMTN [NetworKIN; PMID 17570479]
HEY2 (Hairy/enhancer-of-split related with YRPW motif protein 2) represses transcription of SMTN [GEREDB; PMID 15987768]
HEYL (Hairy/enhancer-of-split related with YRPW motif-like protein) represses transcription of SMTN [GEREDB; PMID 15987768]
RBPJ (Recombining binding protein suppressor of hairless) represses transcription of SMTN [TFactS, DoRothEA confidence D; PMID 15987768]
Transcription factors without a cited paper, each regulates transcription of SMTN: CEBPA [ARACNe-GTEx, PAZAR, DoRothEA confidence D]; CTCF, E2F4, EGR1, ETS1, FOS, HNF4A, MITF [PAZAR, DoRothEA confidence D]; FOXJ2, NFYB, RARA [ReMap, DoRothEA confidence D]; TBP [HOCOMOCO, ReMap, DoRothEA confidence C]
Phosphorylation at Ser245 by CDK1 [KEA; PMID 17570479]; MAPK14 [KEA; PMID 17570479]